Organism: Azoarcus olearius. Proteins placed by automatic annotation (unreviewed entries).

Sub-pathway: 7,8-dihydrofolate from 2-amino-4-hydroxy-6-hydroxymethyl-7,8-dihydropteridine diphosphate and 4-aminobenzoate
Step 2 of 2: tetrahydrofolate synthase (EC 6.3.2.17); dihydrofolate synthase (EC 6.3.2.12). Genes: folC (azo1050, A1K4B2)
  (6S)-5,6,7,8-tetrahydrofolyl-(gamma-L-Glu)(n) + L-glutamate + ATP = (6S)-5,6,7,8-tetrahydrofolyl-(gamma-L-Glu)(n+1) + ADP + phosphate + H(+) [RHEA:10580]
  7,8-dihydropteroate + L-glutamate + ATP = 7,8-dihydrofolate + ADP + phosphate + H(+) [RHEA:23584]
  10-formyltetrahydrofolyl-(gamma-L-Glu)(n) + L-glutamate + ATP = 10-formyltetrahydrofolyl-(gamma-L-Glu)(n+1) + ADP + phosphate + H(+) [RHEA:51904]
  (6R)-5,10-methylenetetrahydrofolyl-(gamma-L-Glu)(n) + L-glutamate + ATP = (6R)-5,10-methylenetetrahydrofolyl-(gamma-L-Glu)(n+1) + ADP + phosphate + H(+) [RHEA:51912]

Sub-pathway: 5,6,7,8-tetrahydrofolate from 7,8-dihydrofolate
Step 1 of 1: dihydrofolate reductase (EC 1.5.1.3). Genes: folA (azo3198, A1KAF8)
  (6S)-5,6,7,8-tetrahydrofolate + NADP(+) = 7,8-dihydrofolate + NADPH + H(+) [RHEA:15009]

Not placed at a step:
Other members. Genes: folK (azo3141, A1KAA2)

Pathway: tetrahydrofolate biosynthesis (cofactor biosynthesis) in Azoarcus olearius.
